A KEGG organism pathway
Organism: Cebus imitator (Panamanian white-faced capuchin) (Eukaryotes > Animals > Mammals > Primates)
Derived from the reference map by orthology, which does not show that the pathway is active here.

## Interactions and regulation (reference wiring, genes placed by orthology)
- Key: -> activation, -| inhibition, => induced expression, =| repressed expression, --- binding, -+- dissociation, ..> indirect effect, -/- lost interaction, ... state change.
- BGC 945 -| TYMS
- Plevitrexed (INN) -| TYMS
- Talotrexin ammonium (USAN) -| DHFR/DHFR2/108314003 [DHFR]
- Trimetrexate (USAN/INN) -| DHFR/DHFR2/108314003 [DHFR]
- CHUK/IKBKB/IKBKG -> NFKB1/RELA (indirect effect)
- NFKB1/RELA => TNF; IL1B; IL6

## Genes
- DHFR (108288572): dihydrofolate reductase [K00287; EC 1.5.1.3]
- DHFR2 (108297092): dihydrofolate reductase 2, mitochondrial [K00287; EC 1.5.1.3]
- 108314003: dihydrofolate reductase-like [K00287; EC 1.5.1.3]
- MTR (108302863): methionine synthase isoform X1 [K00548; EC 2.1.1.13]
- TYMS (108283023): thymidylate synthase [K00560; EC 2.1.1.45]
- SHMT1 (108293473): serine hydroxymethyltransferase, cytosolic isoform X1 [K00600; EC 2.1.2.1]
- SHMT2 (108309717): serine hydroxymethyltransferase, mitochondrial isoform X1 [K00600; EC 2.1.2.1]
- 108306195: bifunctional purine biosynthesis protein ATIC-like [K00602; EC 2.1.2.3, 3.5.4.10]
- ATIC (108308884): bifunctional purine biosynthesis protein ATIC [K00602; EC 2.1.2.3, 3.5.4.10]
- GGH (108288428): gamma-glutamyl hydrolase isoform X1 [K01307; EC 3.4.19.9]
- FPGS (108318249): folylpolyglutamate synthase, mitochondrial [K01930; EC 6.3.2.17]
- NFKB1 (108289254): nuclear factor NF-kappa-B p105 subunit isoform X1 [K02580]
- TNF (108299857): tumor necrosis factor [K03156]
- CHUK (108306378): inhibitor of nuclear factor kappa-B kinase subunit alpha [K04467; EC 2.7.11.10]
- IL1B (108318634): interleukin-1 beta [K04519]
- RELA (108310400): transcription factor p65 isoform X2 [K04735]
- IL6 (108303199): interleukin-6 isoform X1 [K05405]
- ABCC1 (108307652): multidrug resistance-associated protein 1 [K05665; EC 7.6.2.3]
- ABCC2 (108306383): canalicular multispecific organic anion transporter 1 isoform X1 [K05666]
- ABCC3 (108312312): canalicular multispecific organic anion transporter 2 isoform X1 [K05667]
- ABCC5 (108311066): ATP-binding cassette, subfamily C (CFTR/MRP), member 5 [K05668]
- ABCC4 (108314608): multidrug resistance-associated protein 4 isoform X1 [K05673]
- ABCG2 (108315666): broad substrate specificity ATP-binding cassette transporter ABCG2 [K05681]
- IKBKB (108316185): inhibitor of nuclear factor kappa-B kinase subunit beta isoform X1 [K07209; EC 2.7.11.10]
- IKBKG (108298093): NF-kappa-B essential modulator isoform X1 [K07210]
- FOLR2 (108307530): folate receptor beta isoform X1 [K13649]
- 108307531: folate receptor gamma-like [K13649]
- FOLR1 (119466690): folate receptor alpha [K13649]
- SLC19A1 (108311188): solute carrier family 19 (folate transporter), member 1 [K14609]
- SLC46A1 (108313595): MFS transporter, PCFT/HCP family, solute carrier family 46 (folate transporter), member 1 [K14613]
- MTHFR (108286453): methylenetetrahydrofolate reductase isoform X1 [K25004; EC 1.5.1.53]

The pathway described above: Antifolate resistance - Cebus imitator (Panamanian white-faced capuchin)
KEGG pathway cimi01523
Class: Human Diseases > Drug resistance: antineoplastic

Since the 1940s, antifolates have played a pivotal role in drug treatment of malignant, microbial, parasitic and chronic inflammatory diseases. The molecular basis of the anti-proliferative activity of antifolates relies on inhibition of key enzymes in folate metabolism, which results in disruption of purine and thymidylate biosynthesis, inhibition of DNA replication and cell death. The anti-inflammatory properties of antifolate have been most strongly related to its ability to block the release of pro-inflammatory cytokines such as tumour necrosis factor (TNF)-alpha or interleukin (IL)-1beta. Cells may develop resistance to an antifolate drug by virtue of impaired drug transport into cells, augmented drug export, impaired activation of antifolates through polyglutamylation, augmented hydrolysis of antifolate polyglutamates, increased expression and mutation of target enzymes, and the augmentation of cellular tetrahydrofolate-cofactor pools in cells.
